L-methionine biosynthesis via de novo pathway in Phytophthora nicotianae P1569

Class: Amino-acid biosynthesis. Proteins placed by automatic annotation (unreviewed entries).

Sub-pathway: L-homoserine from L-aspartate
Step 1 of 3: aspartate kinase (EC 2.7.2.4). Genes: F443_04760 (V9FKQ2)
  L-aspartate + ATP = 4-phospho-L-aspartate + ADP [RHEA:23776]
Step 1 of 3: aspartate kinase (EC 2.7.2.4); homoserine dehydrogenase (EC 1.1.1.3). Genes: F443_22124 (V9DVW2)
  L-aspartate + ATP = 4-phospho-L-aspartate + ADP [RHEA:23776]
  L-homoserine + NADP(+) = L-aspartate 4-semialdehyde + NADPH + H(+) [RHEA:15761]
Step 2 of 3: aspartate-semialdehyde dehydrogenase (EC 1.2.1.11). Genes: F443_19559 (V9E699)
  L-aspartate 4-semialdehyde + phosphate + NADP(+) = 4-phospho-L-aspartate + NADPH + H(+) [RHEA:24284]
Step 3 of 3: homoserine dehydrogenase (EC 1.1.1.3). Genes: F443_14302 (V9ELX2)
  L-homoserine + NADP(+) = L-aspartate 4-semialdehyde + NADPH + H(+) [RHEA:15761]

Sub-pathway: L-methionine from L-homocysteine (MetH route)
Step 1 of 1: methionine synthase (EC 2.1.1.13). Genes: F443_01136 (V9FXT4)
  (6S)-5-methyl-5,6,7,8-tetrahydrofolate + L-homocysteine = (6S)-5,6,7,8-tetrahydrofolate + L-methionine [RHEA:11172]

Not placed at a step:
Other members. Genes: F443_05692 (V9FHD3)
